# A0A8I6AEM5
Organism: Rattus norvegicus (translated from human by orthology)
Identifier: A0A8I6AEM5

Regulation collected from pathway and interaction resources:
A0A8I6A6S0 acts on A0A8I6AEM5 [HPRD, PhosphoPoint; PMID 15232106]
Dtd1 activates A0A8I6AEM5 [SIGNOR; PMID 25258324]
Topbp1 activates A0A8I6AEM5 [SPIKE; PMID 17887956]
Signalling regulators without a cited paper, each activates A0A8I6AEM5: Atrip [Wang]
A0A0G2JSI8 regulates transcription of A0A8I6AEM5 [HTRIdb; PMID 20610535]
Cebpb (CCAAT/enhancer-binding protein beta) induces transcription of A0A8I6AEM5 [ExTRI, NTNU.Curated; PMID 22722334]
Foxp3 regulates transcription of A0A8I6AEM5 [HTRIdb; PMID 20554955]
Transcription factors without a cited paper, each regulates transcription of A0A8I6AEM5: E2f4 [ENCODE-proximal, PAZAR, ReMap, RegNetwork, TRED, DoRothEA confidence A]
Binding partners, no direction known: A0A0G2K2H2 [HPRD, Lit-BM-17, SPIKE; PMID 15232106, 25241761, 16189514]; A0A8I5Y509 [BioGRID, HINT, HPRD, SPIKE, Wang; PMID 10518787, 12614612, 16189514]; A6IW42 [DIP, HINT; PMID 19805216, 22374673, 32453425, 33961781, 34694004, 34700328, 37506699]; A6JLZ2 [HPRD, Lit-BM-17, SPIKE; PMID 15232106, 16189514]; Cdkn2b [HPRD, Lit-BM-17, SPIKE; PMID 15232106, 17145710]; Cep55 [HuRI, IntAct; PMID 25416956, 31515488, 32296183]; Clspn [HINT, IntAct, Wang; PMID 21478680, 23910567, 33961781]; Mcm2 [DIP, HINT, Wang; PMID 19805216, 26167883, 22374673, 32453425, 34694004, 34700328, 37506699]; Mcm3 [HPRD, SPIKE, Wang; PMID 12614612, 16189514]; Mcm5 [HINT, Wang; PMID 32453425, 34694004, 34700328, 37506699]; Mcm6 [DIP, HINT, Wang; PMID 19805216]; Orc3 [HPRD, Lit-BM-17, SPIKE; PMID 15232106]; Orc5 [HPRD, Lit-BM-17, SPIKE; PMID 15232106, 17145710]